MapMan bin: Secondary metabolism > terpenoids > cycloartenol biosynthesis > squalene synthase
Species: Lotus japonicus
Database: MapMan bin assignment (PLAZA 5.0)
Identifier: 9.1.5.1
Parent bin: Secondary metabolism > terpenoids > cycloartenol biosynthesis

Genes assigned to this bin (1):
- Lj3g0009255
